One subsystem of EMBL GEMs Acidovorax radicis N35, a genome-scale metabolic model of Acidovorax radicis N35: 15 reactions and 21 genes.
The model file names no subsystems; reactions are grouped by the subsystem or pathway that their identifiers have in BiGG, VMH, KEGG or MetaCyc, so a group may be only a fragment of its pathway.

- ATP + Alpha-D-Ribose 5-phosphate <-> AMP + H+ + 5-Phospho-alpha-D-ribose 1-diphosphate in the cytosol. Phosphoribosylpyrophosphate synthetase (EC 2.7.6.1), encoded by WP_010458325.1 or WP_010461875.1.
- ATP + 5-Phospho-alpha-D-ribose 1-diphosphate -> Diphosphate + 1-(5-Phosphoribosyl)-ATP in the cytosol. ATP phosphoribosyltransferase (EC 2.4.2.17), encoded by WP_010462092.1.
- H2O + 1-(5-Phosphoribosyl)-ATP -> H+ + Diphosphate + 1-(5-Phosphoribosyl)-AMP in the cytosol. Phosphoribosyl-ATP pyrophosphatase (EC 3.6.1.31), encoded by WP_010462066.1.
- H2O + 1-(5-Phosphoribosyl)-AMP -> 1-(5-Phosphoribosyl)-5-[(5-phosphoribosylamino)methylideneamino]imidazole-4-carboxamide in the cytosol. Phosphoribosyl-AMP cyclohydrolase (EC 3.5.4.19), encoded by WP_010462068.1.
- 1-(5-Phosphoribosyl)-5-[(5-phosphoribosylamino)methylideneamino]imidazole-4-carboxamide <-> 5-[(5-phospho-1-deoxyribulos-1-ylamino)methylideneamino]-1-(5-phosphoribosyl)imidazole-4-carboxamide in the cytosol. 1-(5-phosphoribosyl)-5-[(5-phosphoribosylamino)methylideneamino)imidazole-4-carboxamide isomerase (EC 5.3.1.16), encoded by WP_010462075.1.
- L-Glutamine + 5-[(5-phospho-1-deoxyribulos-1-ylamino)methylideneamino]-1-(5-phosphoribosyl)imidazole-4-carboxamide -> 5-Amino-1-(5-Phospho-D-ribosyl)imidazole-4-carboxamide + D-erythro-1-(Imidazol-4-yl)glycerol 3-phosphate + L-Glutamate + H+ in the cytosol. Imidazole-glycerol-3-phosphate synthase (EC 4.1.3.-), encoded by WP_010462073.1 and WP_029413898.1.
- D-erythro-1-(Imidazol-4-yl)glycerol 3-phosphate -> H2O + 3-(Imidazol-4-yl)-2-oxopropyl phosphate in the cytosol. Imidazoleglycerol-phosphate dehydratase (EC 4.2.1.19), encoded by WP_029413899.1.
- L-Glutamate + 3-(Imidazol-4-yl)-2-oxopropyl phosphate -> 2-Oxoglutarate + L-Histidinol phosphate in the cytosol. Histidinol-phosphate transaminase (EC 2.6.1.9), encoded by WP_029413900.1.
- H2O + L-Histidinol phosphate -> L-Histidinol + Phosphate in the cytosol. Histidinol-phosphatase (EC 3.1.3.15), encoded by WP_010459924.1 or WP_010462633.1.
- H2O + L-Histidinol + 2 NAD+ -> 3 H+ + L-Histidine + 2 NADH in the cytosol. Histidinol dehydrogenase (EC 1.1.1.23), encoded by WP_010462090.1.
- L-Histidine -> Ammonium + Urocanate in the cytosol. Histidase r (EC 4.3.1.3), encoded by WP_029414256.1.
- H2O + Urocanate -> 4-Imidazolone-5-propanoate in the cytosol. Urocanase (EC 4.2.1.49), encoded by WP_010465680.1.
- H2O + 4-Imidazolone-5-propanoate -> H+ + N-Formimidoyl-L-glutamate in the cytosol. Imidazolonepropionase (EC 3.5.2.7), encoded by WP_010460867.1 or WP_050812565.1 or WP_085940289.1.
- 2 H+ + H2O + N-Formimidoyl-L-glutamate -> Ammonia + N-Formyl-L-glutamate in the cytosol. FORGLUIH (EC 3.5.3.13), encoded by WP_010465666.1.
- H2O + N-Formyl-L-glutamate -> Formate + L-Glutamate + 2 H+ in the cytosol. N-Formyl-L-glutamate amidohydrolase (EC 3.5.1.68), encoded by WP_010464711.1 or WP_010465664.1.

Subsystem: Histidine metabolism